# Protein modification > glycosylation > O-linked glycosylation > hydroxyproline O-linked glycosylation > hydroxyproline-O-galactosyltransferase (HPGT)

Organism: Zea mays
Source: MapMan bin assignment (MapMan store resource 537)

Genes assigned to this bin (1):
- LOC100283552 (uncharacterized LOC100283552)

Identifier: 18.1.2.1.2
Parent bin: Protein modification > glycosylation > O-linked glycosylation > hydroxyproline O-linked glycosylation
